Lipoic acid metabolism - Cyanidioschyzon merolae
KEGG pathway cme00785
Organism: Cyanidioschyzon merolae (Eukaryotes > Plants > Red algae > Bangiophyceae)
Projected from a reference pathway through KEGG orthologs, so not all of it need apply to this organism.
Class: Metabolism > Metabolism of cofactors and vitamins

[Pyruvate oxidation, pyruvate => acetyl-CoA (module M00307, complete in this genome)]
Step 1: Pyruvate + Thiamin diphosphate => 2-(alpha-Hydroxyethyl)thiamine diphosphate. Pyruvate + Thiamin diphosphate <=> 2-(alpha-Hydroxyethyl)thiamine diphosphate + CO2 (R00014, EC 1.2.4.1). Catalysed by pyruvate dehydrogenase E1 component subunit alpha: CYME_CMT256C; pyruvate dehydrogenase E1 component subunit beta: CYME_CMS327C, odpB (CymeCp128).
Step 2: 2-(alpha-Hydroxyethyl)thiamine diphosphate + Enzyme N6-(lipoyl)lysine <=> [Dihydrolipoyllysine-residue acetyltransferase] S-acetyldihydrolipoyllysine + Thiamin diphosphate (R03270, EC 1.2.4.1). Catalysed by pyruvate dehydrogenase E1 component subunit alpha: CYME_CMT256C; pyruvate dehydrogenase E1 component subunit beta: CYME_CMS327C, odpB.
Step 3: [Dihydrolipoyllysine-residue acetyltransferase] S-acetyldihydrolipoyllysine => Acetyl-CoA + Enzyme N6-(dihydrolipoyl)lysine. Acetyl-CoA + Enzyme N6-(dihydrolipoyl)lysine <=> CoA + [Dihydrolipoyllysine-residue acetyltransferase] S-acetyldihydrolipoyllysine (R02569, EC 2.3.1.12). Catalysed by pyruvate dehydrogenase E2 component (dihydrolipoyllysine-residue acetyltransferase): CYME_CMN017C, CYME_CMI273C, CYME_CMN233C.
* Alternative to steps 1-3: Pyruvate => Acetyl-CoA. Pyruvate + CoA + NAD+ <=> Acetyl-CoA + CO2 + NADH + H+ (R00209, EC 1.2.1.104). Catalysed by pyruvate dehydrogenase E1 component subunit alpha: CYME_CMT256C; pyruvate dehydrogenase E1 component subunit beta: CYME_CMS327C, odpB; dihydrolipoyl dehydrogenase: CYME_CMQ234C, CYME_CMM299C; pyruvate dehydrogenase E2 component (dihydrolipoyllysine-residue acetyltransferase): CYME_CMN017C, CYME_CMI273C, CYME_CMN233C.
Step 4: Enzyme N6-(dihydrolipoyl)lysine <=> Enzyme N6-(lipoyl)lysine. Enzyme N6-(dihydrolipoyl)lysine + NAD+ <=> Enzyme N6-(lipoyl)lysine + NADH + H+ (R07618, EC 1.8.1.4). Catalysed by dihydrolipoyl dehydrogenase: CYME_CMQ234C, CYME_CMM299C.

[Lipoic acid biosynthesis, plants and bacteria, octanoyl-ACP => dihydrolipoyl-E2/H (module M00881, complete in this genome)]
Step 1: Octanoyl-[acp] => [Lipoyl-carrier protein E2]-N6-octanoyl-L-lysine. Octanoyl-[acp] + Lipoyl-carrier protein E2 <=> [Lipoyl-carrier protein E2]-N6-octanoyl-L-lysine + Acyl-carrier protein (R12427, EC 2.3.1.181). Catalysed by lipoyl(octanoyl) transferase: CYME_CMR277C, CYME_CML014C.
Step 2: [Lipoyl-carrier protein E2]-N6-octanoyl-L-lysine => Enzyme N6-(dihydrolipoyl)lysine. [Lipoyl-carrier protein E2]-N6-octanoyl-L-lysine + [Fe-S] cluster scaffold protein carrying a [4Fe-4S]2+ cluster + 2 S-Adenosyl-L-methionine + 2 Reduced [2Fe-2S] ferredoxin + 8 H+ <=> Enzyme N6-(dihydrolipoyl)lysine + [Fe-S] cluster scaffold protein + 2 Hydrogen sulfide + 4 Fe2+ + 2 L-Methionine + 2 5'-Deoxyadenosine + 2 Oxidized [2Fe-2S] ferredoxin (R12423, EC 2.8.1.8). Catalysed by lipoyl synthase: CYME_CML179C, CYME_CMQ441C.
Step 3: From the substrate of step 1: Octanoyl-[acp] => [Glycine cleavage system H]-N6-octanoyl-L-lysine. Octanoyl-[acp] + Glycine cleavage system H <=> [Glycine cleavage system H]-N6-octanoyl-L-lysine + Acyl-carrier protein (R12428, EC 2.3.1.181). Catalysed by lipoyl(octanoyl) transferase: CYME_CMR277C, CYME_CML014C.
Step 4: [Glycine cleavage system H]-N6-octanoyl-L-lysine => Dihydrolipoylprotein. [Glycine cleavage system H]-N6-octanoyl-L-lysine + [Fe-S] cluster scaffold protein carrying a [4Fe-4S]2+ cluster + 2 S-Adenosyl-L-methionine + 2 Reduced [2Fe-2S] ferredoxin + 8 H+ <=> Dihydrolipoylprotein + [Fe-S] cluster scaffold protein + 2 Hydrogen sulfide + 4 Fe2+ + 2 L-Methionine + 2 5'-Deoxyadenosine + 2 Oxidized [2Fe-2S] ferredoxin (R12424, EC 2.8.1.8). Catalysed by lipoyl synthase: CYME_CML179C, CYME_CMQ441C.

[Glycine cleavage system (module M00621, complete in this genome)]
Step 1: Glycine + Lipoylprotein <=> [Protein]-S8-aminomethyldihydrolipoyllysine + CO2 (R03425, EC 1.4.4.2). Catalysed by glycine cleavage system P protein (glycine dehydrogenase): CYME_CMR282C.
Step 2: [Protein]-S8-aminomethyldihydrolipoyllysine + Tetrahydrofolate <=> Dihydrolipoylprotein + 5,10-Methylenetetrahydrofolate + Ammonia (R04125, EC 2.1.2.10). Catalysed by glycine cleavage system T protein (aminomethyltransferase): CYME_CMG086C.
Step 3: Dihydrolipoylprotein <=> Lipoylprotein. Dihydrolipoylprotein + NAD+ <=> Lipoylprotein + NADH + H+ (R03815, EC 1.8.1.4). Catalysed by dihydrolipoyl dehydrogenase: CYME_CMQ234C, CYME_CMM299C.
Step 4: From the substrate of step 2: Glycine + Tetrahydrofolate => Ammonia + 5,10-Methylenetetrahydrofolate. Glycine + Tetrahydrofolate + NAD+ <=> 5,10-Methylenetetrahydrofolate + Ammonia + CO2 + NADH + H+ (R01221, EC 1.4.1.27). Catalysed by glycine cleavage system P protein (glycine dehydrogenase): CYME_CMR282C; dihydrolipoyl dehydrogenase: CYME_CMQ234C, CYME_CMM299C; glycine cleavage system T protein (aminomethyltransferase): CYME_CMG086C; glycine cleavage system H protein: CYME_CMF098C.

[Further reactions]
* Links Enzyme N6-(dihydrolipoyl)lysine + 2-Methylpropanoyl-CoA and [Dihydrolipoyllysine-residue (2-methylpropanoyl)transferase] S-(2-methylpropanoyl)dihydrolipoyllysine. 2-Methylpropanoyl-CoA + Enzyme N6-(dihydrolipoyl)lysine <=> CoA + [Dihydrolipoyllysine-residue (2-methylpropanoyl)transferase] S-(2-methylpropanoyl)dihydrolipoyllysine (R02662, EC 2.3.1.168). Catalysed by 2-oxoisovalerate dehydrogenase E2 component (dihydrolipoyl transacylase): CYME_CML146C.
* Links Enzyme N6-(dihydrolipoyl)lysine + (S)-2-Methylbutanoyl-CoA and [Dihydrolipoyllysine-residue (2-methylpropanoyl)transferase] S-(2-methylbutanoyl)dihydrolipoyllysine. (S)-2-Methylbutanoyl-CoA + Enzyme N6-(dihydrolipoyl)lysine <=> CoA + [Dihydrolipoyllysine-residue (2-methylpropanoyl)transferase] S-(2-methylbutanoyl)dihydrolipoyllysine (R03174, EC 2.3.1.168). Catalysed by 2-oxoisovalerate dehydrogenase E2 component (dihydrolipoyl transacylase): CYME_CML146C.
* Links Enzyme N6-(dihydrolipoyl)lysine + 3-Methylbutanoyl-CoA and [Dihydrolipoyllysine-residue (2-methylpropanoyl)transferase] S-(3-methylbutanoyl)dihydrolipoyllysine. 3-Methylbutanoyl-CoA + Enzyme N6-(dihydrolipoyl)lysine <=> CoA + [Dihydrolipoyllysine-residue (2-methylpropanoyl)transferase] S-(3-methylbutanoyl)dihydrolipoyllysine (R04097, EC 2.3.1.168). Catalysed by 2-oxoisovalerate dehydrogenase E2 component (dihydrolipoyl transacylase): CYME_CML146C.
* 2-Oxoglutarate + Thiamin diphosphate => 3-Carboxy-1-hydroxypropyl-ThPP. 2-Oxoglutarate + Thiamin diphosphate <=> 3-Carboxy-1-hydroxypropyl-ThPP + CO2 (R00621, EC 1.2.4.2). Catalysed by 2-oxoglutarate dehydrogenase E1 component: CYME_CMF068C.
* 3-Carboxy-1-hydroxypropyl-ThPP + Enzyme N6-(lipoyl)lysine <=> [Dihydrolipoyllysine-residue succinyltransferase] S-succinyldihydrolipoyllysine + Thiamin diphosphate (R03316, EC 1.2.4.2). Catalysed by 2-oxoglutarate dehydrogenase E1 component: CYME_CMF068C.
* Links Thiamin diphosphate + 3-Methyl-2-oxobutanoic acid and 2-Methyl-1-hydroxypropyl-ThPP. 3-Methyl-2-oxobutanoic acid + Thiamin diphosphate <=> 2-Methyl-1-hydroxypropyl-ThPP + CO2 (R07599, EC 1.2.4.4). Catalysed by 2-oxoisovalerate dehydrogenase E1 component subunit alpha: CYME_CMH008C; 2-oxoisovalerate dehydrogenase E1 component subunit beta: CYME_CML168C.
* Links 2-Methyl-1-hydroxypropyl-ThPP + Enzyme N6-(lipoyl)lysine and Thiamin diphosphate + [Dihydrolipoyllysine-residue (2-methylpropanoyl)transferase] S-(2-methylpropanoyl)dihydrolipoyllysine. 2-Methyl-1-hydroxypropyl-ThPP + Enzyme N6-(lipoyl)lysine <=> [Dihydrolipoyllysine-residue (2-methylpropanoyl)transferase] S-(2-methylpropanoyl)dihydrolipoyllysine + Thiamin diphosphate (R07600, EC 1.2.4.4). Catalysed by 2-oxoisovalerate dehydrogenase E1 component subunit alpha: CYME_CMH008C; 2-oxoisovalerate dehydrogenase E1 component subunit beta: CYME_CML168C.
* Links Thiamin diphosphate + 4-Methyl-2-oxopentanoate and 3-Methyl-1-hydroxybutyl-ThPP. 4-Methyl-2-oxopentanoate + Thiamin diphosphate <=> 3-Methyl-1-hydroxybutyl-ThPP + CO2 (R07601, EC 1.2.4.4). Catalysed by 2-oxoisovalerate dehydrogenase E1 component subunit alpha: CYME_CMH008C; 2-oxoisovalerate dehydrogenase E1 component subunit beta: CYME_CML168C.
* Links 3-Methyl-1-hydroxybutyl-ThPP + Enzyme N6-(lipoyl)lysine and Thiamin diphosphate + [Dihydrolipoyllysine-residue (2-methylpropanoyl)transferase] S-(3-methylbutanoyl)dihydrolipoyllysine. 3-Methyl-1-hydroxybutyl-ThPP + Enzyme N6-(lipoyl)lysine <=> [Dihydrolipoyllysine-residue (2-methylpropanoyl)transferase] S-(3-methylbutanoyl)dihydrolipoyllysine + Thiamin diphosphate (R07602, EC 1.2.4.4). Catalysed by 2-oxoisovalerate dehydrogenase E1 component subunit alpha: CYME_CMH008C; 2-oxoisovalerate dehydrogenase E1 component subunit beta: CYME_CML168C.
* Links Thiamin diphosphate + (S)-3-Methyl-2-oxopentanoic acid and 2-Methyl-1-hydroxybutyl-ThPP. (S)-3-Methyl-2-oxopentanoic acid + Thiamin diphosphate <=> 2-Methyl-1-hydroxybutyl-ThPP + CO2 (R07603, EC 1.2.4.4). Catalysed by 2-oxoisovalerate dehydrogenase E1 component subunit alpha: CYME_CMH008C; 2-oxoisovalerate dehydrogenase E1 component subunit beta: CYME_CML168C.
* Links 2-Methyl-1-hydroxybutyl-ThPP + Enzyme N6-(lipoyl)lysine and Thiamin diphosphate + [Dihydrolipoyllysine-residue (2-methylpropanoyl)transferase] S-(2-methylbutanoyl)dihydrolipoyllysine. 2-Methyl-1-hydroxybutyl-ThPP + Enzyme N6-(lipoyl)lysine <=> [Dihydrolipoyllysine-residue (2-methylpropanoyl)transferase] S-(2-methylbutanoyl)dihydrolipoyllysine + Thiamin diphosphate (R07604, EC 1.2.4.4). Catalysed by 2-oxoisovalerate dehydrogenase E1 component subunit alpha: CYME_CMH008C; 2-oxoisovalerate dehydrogenase E1 component subunit beta: CYME_CML168C.
* [Dihydrolipoyllysine-residue succinyltransferase] S-glutaryldihydrolipoyllysine => Enzyme N6-(dihydrolipoyl)lysine + Glutaryl-CoA. Glutaryl-CoA + Enzyme N6-(dihydrolipoyl)lysine <=> CoA + [Dihydrolipoyllysine-residue succinyltransferase] S-glutaryldihydrolipoyllysine (R02571, EC 2.3.1.61). Catalysed by 2-oxoglutarate dehydrogenase E2 component (dihydrolipoamide succinyltransferase): CYME_CMJ055C.
* [Dihydrolipoyllysine-residue succinyltransferase] S-succinyldihydrolipoyllysine => Succinyl-CoA + Enzyme N6-(dihydrolipoyl)lysine. Succinyl-CoA + Enzyme N6-(dihydrolipoyl)lysine <=> CoA + [Dihydrolipoyllysine-residue succinyltransferase] S-succinyldihydrolipoyllysine (R02570, EC 2.3.1.61). Catalysed by 2-oxoglutarate dehydrogenase E2 component (dihydrolipoamide succinyltransferase): CYME_CMJ055C.
* (R)-Lipoate => Lipoyl-AMP. ATP + (R)-Lipoate <=> Diphosphate + Lipoyl-AMP (R07770, EC 6.3.1.20). Catalysed by lipoate---protein ligase: CYME_CMQ023C.
* Octanoic acid => [Lipoyl-carrier protein E2]-N6-octanoyl-L-lysine. ATP + Octanoic acid + Lipoyl-carrier protein E2 <=> [Lipoyl-carrier protein E2]-N6-octanoyl-L-lysine + AMP + Diphosphate (R12429, EC 6.3.1.20). Catalysed by lipoate---protein ligase: CYME_CMQ023C.
* (R)-Lipoate => Lipoylprotein. ATP + (R)-Lipoate + Glycine cleavage system H <=> Lipoylprotein + AMP + Diphosphate (R12433, EC 6.3.1.20). Catalysed by lipoate---protein ligase: CYME_CMQ023C.
* Dihydrolipoate => Dihydrolipoyl-AMP. ATP + Dihydrolipoate <=> Dihydrolipoyl-AMP + Diphosphate (R12434). Catalysed by lipoate---protein ligase: CYME_CMQ023C.
* (R)-Lipoate => Enzyme N6-(lipoyl)lysine. ATP + (R)-Lipoate + Lipoyl-carrier protein E2 <=> Enzyme N6-(lipoyl)lysine + AMP + Diphosphate (R12449, EC 6.3.1.20). Catalysed by lipoate---protein ligase: CYME_CMQ023C.

[Modules complete in this genome]
* Glycine cleavage system (M00621)
* Pyruvate oxidation, pyruvate => acetyl-CoA (M00307)
* Lipoic acid biosynthesis, plants and bacteria, octanoyl-ACP => dihydrolipoyl-E2/H (M00881)
